allantoin degradation to ureidoglycolate II (ammonia producing)

Organism: Elaeis guineensis
Source: OilpalmCyc enzyme list, placed on PMN pathways by enzyme name (computationally predicted pathway/genome database)

Steps:
1. (S)-(+)-allantoin [out] + H+ [out] => (S)-(+)-allantoin [in] + H+ [in] (TRANS-RXN0-444; location: inner membrane (sensu Gram-negative Bacteria))
   no enzyme is linked to this step in the database
2. (S)-(+)-allantoin + H2O => H+ + allantoate (EC 3.5.2.5; ALLANTOINASE-RXN)
   enzyme: allantoinase, encoded by p5.00_sc00423_p0001
3. 2 H+ + allantoate + H2O => (S)-ureidoglycine + ammonium + CO2 (EC 3.5.3.9; ALLANTOATE-DEIMINASE-RXN)
   enzyme: allantoate amidohydrolase, encoded by p5.00_sc00042_p0133
4. (S)-ureidoglycine + H2O => (S)-ureidoglycolate + ammonium (EC 3.5.3.26; URUR-RXN)
   enzyme: (S)-ureidoglycine aminohydrolase, encoded by p5.00_sc00023_p0178

Genes (3): p5.00_sc00423_p0001, p5.00_sc00042_p0133, p5.00_sc00023_p0178

Identifier: PWY-5698
Pathway class: Allantoin Degradation
Part of: allantoin degradation to glyoxylate II
Evidence in the reference record: experimental

Summary (from the reference record of this pathway):
Many organisms that degrade (S)-(+)-allantoin do so with the concomitant production of ammonia. There are two steps in which ammonia can form during allantoin degradation, and the first of them is the conversion of allantoate to (S)-ureidoglycolate by the enzyme allantoate amidohydrolase, which occurs via the intermediate a (-)-ureidoglycine. Other organisms can perform this conversion in a single step with production of urea (see allantoin degradation to ureidoglycolate I (urea producing)).
